GDP-alpha-D-mannose biosynthesis in Phytophthora infestans

Class: Nucleotide-sugar biosynthesis. Proteins placed by automatic annotation (unreviewed entries).

Sub-pathway: alpha-D-mannose 1-phosphate from D-fructose 6-phosphate
Step 1 of 2: mannose-6-phosphate isomerase (EC 5.3.1.8). Genes: GN244_ATG15778 (A0A833WNK8)
  D-mannose 6-phosphate = D-fructose 6-phosphate [RHEA:12356]
Step 2 of 2: phosphomannomutase (EC 5.4.2.8). Genes: GN244_ATG16490 (A0A833WMB9)
  alpha-D-mannose 1-phosphate = D-mannose 6-phosphate [RHEA:11140]

Not placed at a step:
Other members. Genes: GN244_ATG16104 (A0A833S400)
